Organism: Elizabethkingia bruuniana. Proteins placed by automatic annotation (unreviewed entries).

Member: 3-deoxy-8-phosphooctulonate synthase (EC 2.5.1.55). Genes: kdsA (I6H88_15615, A0A7T7V3Q7)
  D-arabinose 5-phosphate + phosphoenolpyruvate + H2O = 3-deoxy-alpha-D-manno-2-octulosonate-8-phosphate + phosphate [RHEA:14053]

Pathway: lipopolysaccharide biosynthesis (bacterial outer membrane biogenesis) in Elizabethkingia bruuniana.
